Nitrogen metabolism - Serinus canaria (common canary)
KEGG pathway scan00910
Organism: Serinus canaria (common canary) (Eukaryotes > Animals > Birds > Passeriformes)
The steps and any description are KEGG's general ones. This genome's genes are matched to them by orthology.
Class: Metabolism > Energy metabolism

The biological process of the nitrogen cycle is a complex interplay among different microorganisms catalyzing different reactions, where nitrogen is found in various oxidation states ranging from +5 in nitrate to -3 in ammonia. The core nitrogen cycle involves four reduction pathways and two oxidation pathways. Nitrogen fixation is the process of reducing atmospheric molecular nitrogen to ammonia, a biologically useful reduced form incorporated into amino acids and other vital compounds. The ability of fixing atmospheric nitrogen by the nitrogenase enzyme complex is present in restricted prokaryotes (diazotrophs). The other reduction pathways are assimilatory nitrate reduction and dissimilatory nitrate reduction both for conversion to ammonia, and denitrification. Denitrification is a respiration in which nitrate or nitrite is reduced as a terminal electron acceptor under low oxygen or anoxic conditions, producing gaseous nitrogen compounds (N2, NO and N2O) to the atmosphere. The two oxidation pathways are nitrification and anaerobic ammonium oxidation (anammox). Nitrification is the oxidation of ammonia (NH3) with oxygen into nitrite followed by the oxidation of nitrite into nitrate. The first step is performed by ammonia-oxidizing microorganisms (e.g., Nitrosomonas and Nitrosococcus) and the second step by nitrite-oxidizing microorganisms (e.g., Nitrobacter). Anammox is a biochemical process of oxidizing ammonium (NH4+) into dinitrogen gas (N2) using nitrite as an electron acceptor. It occurs in the anammoxosome, a membrane bound compartment inside the cytoplasm, of anammox bacteria (e.g., Planctomycetes).

Reactions:
- Ammonia => Carbamoyl phosphate. 2 ATP + Ammonia + CO2 + H2O <=> 2 ADP + Orthophosphate + Carbamoyl phosphate (R00149, EC 6.3.4.16). Catalysed by carbamoyl-phosphate synthase (ammonia): CPS1 (103814751).
- Ammonia => L-Glutamine. ATP + L-Glutamate + Ammonia <=> ADP + Orthophosphate + L-Glutamine (R00253, EC 6.3.1.2). Catalysed by glutamine synthetase: 103819060, GLUL (103823365).
- L-Glutamate <=> Ammonia. L-Glutamate + NAD+ + H2O <=> 2-Oxoglutarate + Ammonia + NADH + H+ (R00243, EC 1.4.1.3). Catalysed by glutamate dehydrogenase (NAD(P)+): GLUD1 (103814219).
- L-Glutamate <=> Ammonia. L-Glutamate + NADP+ + H2O <=> 2-Oxoglutarate + Ammonia + NADPH + H+ (R00248, EC 1.4.1.3). Catalysed by glutamate dehydrogenase (NAD(P)+): GLUD1.
- CO2 => HCO3-. HCO3- + H+ <=> CO2 + H2O (R10092, EC 4.2.1.1). Catalysed by carbonic anhydrase: 103813280, 103813291, 103813306, CA8 (103816218), CA5A (103816876), 103818061, CA6 (103820890), CA7 (103821137), CA9 (103822888), CA12 (103823153), CA14 (103824022); carbonic anhydrase 2: 103813316; carbonic anhydrase 4: CA4 (103820339).

Compounds on the reference map, across all species:
Oxygen; CO2; Ammonia; L-Glutamate; Formate; L-Glutamine; Nitrite; Carbamoyl phosphate; Hydroxylamine; Nitrate; HCO3-; Formamide; Nitric oxide; Nitrogen; Nitrile; Nitrous oxide; Cyanate; Carbamate; Hydrazine; Nitroalkane

Related pathways:
- Arginine biosynthesis; Alanine, aspartate and glutamate metabolism; Glyoxylate and dicarboxylate metabolism
